# Coenzyme metabolism > tetrapyrrol biosynthesis > heme biosynthesis and modification > phytochromobilin synthase

Organism: Lotus japonicus
Source: MapMan bin assignment (PLAZA 5.0)

Genes assigned to this bin (1):
- LjContig00081g0007858

Identifier: 7.12.5.3
Parent bin: Coenzyme metabolism > tetrapyrrol biosynthesis > heme biosynthesis and modification
